Organism: Alloscardovia macacae. Proteins placed by automatic annotation (unreviewed entries).

Member: aconitate hydratase (EC 4.2.1.3). Genes: ALMA_1314 (A0A261F3N7)
  citrate = D-threo-isocitrate [RHEA:10336]
Member: 3-isopropylmalate dehydratase (EC 4.2.1.33). Genes: leuC (ALMA_0283, A0A261F789)
  (2R,3S)-3-isopropylmalate = (2S)-2-isopropylmalate [RHEA:32287]

Pathway: propanoate degradation (organic acid metabolism) in Alloscardovia macacae.
